MapMan bin: Protein biosynthesis > ribosome biogenesis > large ribosomal subunit (LSU) > LSU proteome > component RPL12
Species: Spirodela polyrhiza
Database: MapMan bin assignment (PLAZA 5.0)
Identifier: 17.1.2.1.12
Parent bin: Protein biosynthesis > ribosome biogenesis > large ribosomal subunit (LSU) > LSU proteome

Genes assigned to this bin (3):
- Spipo11G0065200
- Spipo16G0015700
- Spipo16G0054700
